MapMan bin: DNA damage response > mismatch repair (MMR) > MSH2-x mismatch repair heterodimer components > component MSH6
Species: Phyllostachys edulis
Database: MapMan bin assignment (PLAZA 5.0)
Identifier: 14.7.1.3
Parent bin: DNA damage response > mismatch repair (MMR) > MSH2-x mismatch repair heterodimer components

Genes assigned to this bin (2):
- PH02Gene13809
- PH02Gene26028
